Hydrolases: acting on peptide bonds (peptidases) (EC 3.4) in the metabolic network seed_Seed220668_1 of Lactiplantibacillus plantarum (strain ATCC BAA-793 / NCIMB 8826 / WCFS1) (Lactobacillus plantarum)

- RXN0-6974.c (rxn12635): glycyl-L-methionine + H2O <=> glycine + L-methionine [cytoplasm]. Genes: peg.1322 or peg.209. EC 3.4.13.18
- RXN0-6976.c (rxn12639): L-alanine + L-glutamine <=> L-alanyl-L-glutamine + H2O [cytoplasm]. Genes: peg.1322 or peg.209. EC 3.4.13.18
- RXN0-6977.c (rxn12641): L-alanine + glycine <=> L-alanylglycine + H2O [cytoplasm]. Genes: peg.1322 or peg.209. EC 3.4.11.1, 3.4.11.2, 3.4.13.18, 3.4.13.19
- RXN0-6978.c (rxn12642): L-alanine + L-histidine <=> L-alanyl-L-histidine + H2O [cytoplasm]. Genes: peg.1322 or peg.209. EC 3.4.13.18
- RXN0-6983.c (rxn12646): glycyl-L-glutamine + H2O <=> glycine + L-glutamine [cytoplasm]. Genes: peg.1322 or peg.209. EC 3.4.13.18
- Gly-Cys aminopeptidase (rxn12844): glycine + L-cysteine <=> Gly-Cys + H2O [cytoplasm]. Genes: peg.1322 or peg.209. EC 3.4.11.2
- Gly-Try aminopeptidase (rxn12847): L-tyrosine + glycine <=> Gly-Tyr + H2O [cytoplasm]. Genes: peg.1322 or peg.209. EC 3.4.11.2
- Gly-Phe aminopeptidase (rxn12846): glycine + L-phenylalanine <=> Gly-Phe + H2O [cytoplasm]. Genes: peg.1322 or peg.209. EC 3.4.11.2
- RXN0-6975.c (rxn12633): L-alanine + L-aspartate <=> L-alanyl-L-aspartate + H2O [cytoplasm]. Genes: peg.1322 or peg.209. EC 3.4.13.18
- RXN0-6979.c (rxn12643): L-alanine + L-leucine <=> L-alanyl-L-leucine + H2O [cytoplasm]. Genes: peg.1322 or peg.209. EC 3.4.13.18
- RXN0-6987.c (rxn12637): L-aspartate + glycine <=> glycyl-L-aspartate + H2O [cytoplasm]. Genes: peg.1322 or peg.209. EC 3.4.13.18
- Gly-Leu aminopeptidase (rxn12845): L-leucine + glycine <=> glycyl-L-leucine + H2O [cytoplasm]. Genes: peg.1322 or peg.209. EC 3.4.11.2
- L-cysteinylglycine dipeptidase (rxn00650): L-cysteinylglycine + H2O <=> glycine + L-cysteine [cytoplasm]. Genes: peg.1322 or peg.209. EC 3.4.11.1, 3.4.11.2, 3.4.11.23, 3.4.13.18
